Proteasome - Saccharolobus caldissimus
KEGG pathway scas03050
Organism: Saccharolobus caldissimus (Prokaryotes > Archaea > Thermoproteota > Saccharolobus)
The steps and any description are KEGG's general ones. This genome's genes are matched to them by orthology.
Only part of this genome's gene assignments is listed here.
Class: Genetic Information Processing > Folding, sorting and degradation

The proteasome is a protein-destroying apparatus involved in many essential cellular functions, such as regulation of cell cycle, cell differentiation, signal transduction pathways, antigen processing for appropriate immune responses, stress signaling, inflammatory responses, and apoptosis. It is capable of degrading a variety of cellular proteins in a rapid and timely fashion and most substrate proteins are modified by ubiquitin before their degradation by the proteasome. The proteasome is a large protein complex consisting of a proteolytic core called the 20S particle and ancillary factors that regulate its activity in various ways. The most common form is the 26S proteasome containing one 20S core particle and two 19S regulatory particles that enable the proteasome to degrade ubiquitinated proteins by an ATP-dependent mechanism. Another form is the immunoproteasome containing two 11S regulatory particles, PA28 alpha and PA28 beta, which are induced by interferon gamma under the conditions of intensified immune response. Other regulatory particles include PA28 gamma and PA200. Although PA28 gamma also belongs to a family of activators of the 20S proteasome, it is localized within the nucleus and forms a homoheptamer. PA28 gamma has been implicated in the regulation of cell cycle progression and apoptosis. PA200 has been identified as a large nuclear protein that stimulates proteasomal hydrolysis of peptides.

Genes:
* SACC_01950: proteasome regulatory subunit [K03420]
* SACC_06920: proteasome subunit alpha [K03432; EC 3.4.25.1]
* SACC_01890: proteasome subunit beta [K03433; EC 3.4.25.1]
* SACC_07280: proteasome subunit beta [K03433; EC 3.4.25.1]
